Organism: Medicago truncatula
Source: MapMan bin assignment (PLAZA 5.0)

Genes assigned to this bin (2):
- Medtr2g073380
- Medtr7g055620

MapMan bin: Coenzyme metabolism > phylloquinone biosynthesis > salvage phytyl-diphosphate biosynthesis > phytyl-phosphate kinase (VTE6)
Identifier: 7.14.1.1
Parent bin: Coenzyme metabolism > phylloquinone biosynthesis > salvage phytyl-diphosphate biosynthesis
